CRISPR-Cas system in Candidatus Micrarchaeota archaeon

Genome GCA_021654395.1 (Other_Archaea); 7 of 46 orthologous groups present.

- Cas3, CRISPR-Cas type I system-associated endonuclease/helicase Cas3 (COG1203): ARM1_0214 (BCS90757.1, 962 aa)
- Cas2, CRISPR/Cas system-associated endoribonuclease Cas2 (COG1343): ARM1_0217 (BCS90760.1, 90 aa)
- Cas4, CRISPR/Cas system-associated exonuclease Cas4, RecB family (COG1468): ARM1_0215 (BCS90758.1, 177 aa)
- Cas1, CRISPR-Cas system-associated integrase Cas1 (COG1518): ARM1_0216 (BCS90759.1, 319 aa)
- Cas6, CRISPR/Cas system endoribonuclease Cas6, RAMP superfamily (COG1583): ARM1_0210 (BCS90753.1, 248 aa)
- Cas5, CRISPR/Cas system-associated protein Cas5, RAMP superfamily (COG1688): ARM1_0213 (BCS90756.1, 252 aa)
- Cas7, CRISPR-Cas system type I effector complex subunit Cas7,  RAMP superfamily (COG1857): ARM1_0212 (BCS90755.1, 502 aa)
Not found in this genome: Csm5 (COG1332), Cmr4 (COG1336), Csm3 (COG1337), Cas10 (COG1353), Cmr1 (COG1367), Csm2 (COG1421), Csx1 (COG1517), Csm4 (COG1567), Cmr6 (COG1604), Cmr3 (COG1769), Cas3 (COG2254), Cmr5 (COG3337), Csa3 (COG3415), Cas9 (COG3513), Cas7 (COG3649), Csm6 (COG4006), Cas4 (COG4343), Cas6a (COG5551), Cas10d (COG5930), Cas12a (COG5931), Cas3f (COG5932), Cas5f (COG5933), Cas6e (COG5934), Cas6f (COG5935), Cas7f (COG5936), Cas8a4 (COG5937), Cas8b1 (COG5938), Cas8b2 (COG5939), Cas8b3 (COG5940), Cas8c (COG5941), Cas8e (COG5942), Cas8f (COG5943), Cas8g1 (COG5944), Csb1gr7 (COG5945), Csb5gr5 (COG5946), Csc1gr5 (COG5947), Csc2gr7 (COG5948), Cse2gr11 (COG5949), Csx10gr5 (COG5950)
